S-adenosyl-L-methionine biosynthesis in Coccomyxa subellipsoidea C-169

Class: Amino-acid biosynthesis. Proteins placed by automatic annotation (unreviewed entries).

Sub-pathway: S-adenosyl-L-methionine from L-methionine
Step 1 of 1: methionine adenosyltransferase (EC 2.5.1.6). Genes: COCSUDRAFT_26819 (I0ZAF0)
  L-methionine + ATP + H2O = S-adenosyl-L-methionine + phosphate + diphosphate [RHEA:21080]
